# Base excision repair - Thalassotalea sp. HSM 43
KEGG pathway tht03410
Organism: Thalassotalea sp. HSM 43 (Prokaryotes > Bacteria > other Gammaproteobacteria > Thalassotalea)
Derived from the reference map by orthology, which does not show that the pathway is active here.
Class: Genetic Information Processing > Replication and repair

Genes
- E2K93_15700: endonuclease III [K10773; EC 3.2.2.-, 4.2.99.18]
- E2K93_05065: uracil-DNA glycosylase [K03648; EC 3.2.2.27]
- mutY (E2K93_01795): A/G-specific adenine glycosylase [K03575; EC 3.2.2.31]
- mutM (E2K93_06340): bifunctional DNA-formamidopyrimidine glycosylase/DNA-(apurinic or apyrimidinic site) lyase [K10563; EC 3.2.2.23, 4.2.99.18]
- E2K93_13580: DNA-3-methyladenine glycosylase 2 family protein [K13529; EC 3.2.2.21]
- E2K93_17110: DNA-3-methyladenine glycosylase I [K01246; EC 3.2.2.20]
- xthA (E2K93_00915): exodeoxyribonuclease III [K01142; EC 3.1.11.2]
- polA (E2K93_08705): DNA polymerase I [K02335; EC 2.7.7.7]
- recJ (E2K93_04030): single-stranded-DNA-specific exonuclease RecJ [K07462; EC 3.1.-.-]
- ligA (E2K93_15795): NAD-dependent DNA ligase LigA [K01972; EC 6.5.1.2]
